MapMan bin: Protein biosynthesis > cytosolic ribosome > small subunit (SSU) > SSU proteome > RPS15 component
Species: Ostreococcus lucimarinus
Database: MapMan bin assignment (Mercator4 X4, Ensembl Plants 39)
Identifier: 17.1.2.1.16
Parent bin: Protein biosynthesis > cytosolic ribosome > small subunit (SSU) > SSU proteome

Genes assigned to this bin (1):
- OSTLU_39331 (predicted protein)
